Pathway: Spliceosome - Onychostruthus taczanowskii (white-rumped snowfinch)
KEGG pathway otc03040
Organism: Onychostruthus taczanowskii (white-rumped snowfinch) (Eukaryotes > Animals > Birds > Passeriformes)
The steps and any description are KEGG's general ones. This genome's genes are matched to them by orthology.
Class: Genetic Information Processing > Transcription

After transcription, eukaryotic mRNA precursors contain protein-coding exons and noncoding introns. In the following splicing, introns are excised and exons are joined by a macromolecular complex, the spliceosome. The standard spliceosome is made up of five small nuclear ribonucleoproteins (snRNPs), U1, U2, U4, U5, and U6 snRNPs, and several spliceosome-associated proteins (SAPs). Spliceosomes are not a simple stable complex, but a dynamic family of particles that assemble on the mRNA precursor and help fold it into a conformation that allows transesterification to proceed. Various spliceosome forms (e.g. A-, B- and C-complexes) have been identified.

## Genes
- HSPA8 (121340919): heat shock cognate 71 kDa protein [K03283]
- PPIE (121342776): peptidyl-prolyl cis-trans isomerase E [K09564; EC 5.2.1.8]
- PPIH (121333070): peptidyl-prolyl cis-trans isomerase H isoform X1 [K09567; EC 5.2.1.8]
- PRPF19 (121339826): pre-mRNA-processing factor 19 [K10599; EC 2.3.2.27]
- SNRPB (121343764): small nuclear ribonucleoprotein B and B' [K11086]
- SNRPD1 (121337663): small nuclear ribonucleoprotein D1 [K11087]
- SNRPD3 (121344500): small nuclear ribonucleoprotein D3 [K11088]
- SNRPA (121339402): U1 small nuclear ribonucleoprotein A [K11091]
- SNRPA1 (121343499): U2 small nuclear ribonucleoprotein A' [K11092]
- SNRPB2 (121335899): U2 small nuclear ribonucleoprotein B'' [K11094]
- SNRPC (121347965): U1 small nuclear ribonucleoprotein C [K11095]
- SNRPD2 (121345491): small nuclear ribonucleoprotein D2 [K11096]
- SNRPE (121345523): small nuclear ribonucleoprotein E [K11097]
- SNRPF (121338635): small nuclear ribonucleoprotein F [K11098]
- LSM3 (121347429): U6 snRNA-associated Sm-like protein LSm3 [K12622]
- LSM4 (121346693): U6 snRNA-associated Sm-like protein LSm4 [K12623]
- LSM5 (121333664): U6 snRNA-associated Sm-like protein LSm5 [K12624]
- LSM6 (121339898): U6 snRNA-associated Sm-like protein LSm6 [K12625]
- LSM7 (121345878): U6 snRNA-associated Sm-like protein LSm7 [K12626]
- LSM8 (121344789): U6 snRNA-associated Sm-like protein LSm8 [K12627]
- PRPF4 (121337080): U4/U6 small nuclear ribonucleoprotein PRP4 [K12662]
- PPIL1 (121345604): peptidyl-prolyl cis-trans isomerase-like 1 [K12733; EC 5.2.1.8]
- HNRNPA3 (121335510): heterogeneous nuclear ribonucleoprotein A1/A3 [K12741]
- HNRNPA1 (121335602): heterogeneous nuclear ribonucleoprotein A1/A3 [K12741]
- DDX46 (121332247): probable ATP-dependent RNA helicase DDX46 [K12811; EC 5.6.2.7]
- 121343098: pre-mRNA-splicing factor ATP-dependent RNA helicase DHX16-like [K12813; EC 5.6.2.6]
- DHX38 (121333933): pre-mRNA-splicing factor ATP-dependent RNA helicase PRP16 isoform X1 [K12815; EC 5.6.2.6]
- CDC40 (121341432): pre-mRNA-processing factor 17 [K12816]
- PRPF18 (121340572): pre-mRNA-splicing factor 18 [K12817]
- DHX8 (121347719): ATP-dependent RNA helicase DHX8 isoform X1 [K12818; EC 5.6.2.6]
- SLU7 (121332333): pre-mRNA-processing factor SLU7 [K12819]
- 121347554: pre-mRNA-processing factor SLU7 [K12819]
- DHX15 (121335257): pre-mRNA-splicing factor ATP-dependent RNA helicase DHX15 [K12820; EC 5.6.2.6]
- PRPF40A (121337956): pre-mRNA-processing factor 40 [K12821]
- RBM25 (121333440): RNA-binding protein 25 [K12822]
- DDX5 (121338480): probable ATP-dependent RNA helicase DDX5 isoform X1 [K12823; EC 5.6.2.7]
- TCERG1 (121332244): transcription elongation regulator 1 [K12824]
- SF3A1 (121344390): splicing factor 3A subunit 1 [K12825]
- SF3A2 (121345595): splicing factor 3A subunit 2 [K12826]
- SF3A3 (121342825): splicing factor 3A subunit 3 [K12827]
- SF3B1 (121335393): splicing factor 3B subunit 1 isoform X1 [K12828]
- SF3B2 (121340619): splicing factor 3B subunit 2 [K12829]
- SF3B3 (121334087): splicing factor 3B subunit 3 [K12830]
- SF3B4 (121335671): splicing factor 3B subunit 4 [K12831]
- SF3B5 (121346040): splicing factor 3B subunit 5 [K12832]
- SF3B6 (121344968): pre-mRNA branch site protein p14 [K12833]
- PHF5A (121342395): PHD finger-like domain-containing protein 5A [K12834]
- DDX42 (121347600): ATP-dependent RNA helicase DDX42 isoform X1 [K12835; EC 5.6.2.7]
- U2AF1 (121333427): splicing factor U2AF 35 kDa subunit [K12836]
- PUF60 (121336728): poly(U)-binding-splicing factor PUF60 [K12838]
- SMNDC1 (121341780): survival of motor neuron-related-splicing factor 30 [K12839]
- RBM17 (121340576): splicing factor 45 [K12840]
- CHERP (121347457): calcium homeostasis endoplasmic reticulum protein [K12841]
- U2SURP (121341085): U2-associated protein SR140 [K12842]
- PRPF3 (121335611): U4/U6 small nuclear ribonucleoprotein PRP3 [K12843]
- PRPF31 (121343234): U4/U6 small nuclear ribonucleoprotein PRP31 [K12844]
- SNU13 (121342334): U4/U6 small nuclear ribonucleoprotein SNU13 [K12845]
- SNRNP27 (121346686): U4/U6.U5 tri-snRNP-associated protein 3 [K12846]
- USP39 (121346718): U4/U6.U5 tri-snRNP-associated protein 2 [K12847]
- ZMAT2 (121332548): U4/U6.U5 tri-snRNP component SNU23 [K12848]
- PRPF38A (121344938): pre-mRNA-splicing factor 38A [K12849]
- PRPF38B (121344563): pre-mRNA-splicing factor 38B [K12850]
- EFTUD2 (121332980): 116 kDa U5 small nuclear ribonucleoprotein component [K12852]
- SNRNP200 (121335993): U5 small nuclear ribonucleoprotein 200 kDa helicase [K12854; EC 5.6.2.6]
- PRPF6 (121331578): pre-mRNA-processing factor 6 [K12855]
- PRPF8 (121345859): pre-mRNA-processing factor 8 [K12856]
- SNRNP40 (121342935): Prp8 binding protein [K12857]
- DDX23 (121334285): probable ATP-dependent RNA helicase DDX23 isoform X1 [K12858; EC 5.6.2.7]
- TXNL4A (121348216): U5 snRNP protein, DIM1 family [K12859]
- CDC5L (121347479): pre-mRNA-splicing factor CDC5/CEF1 [K12860]
- BCAS2 (121345670): pre-mRNA-splicing factor SPF27 [K12861]
- PLRG1 (121348460): pleiotropic regulator 1 [K12862]
- CWC15 (121342560): protein CWC15 [K12863]
- CTNNBL1 (121343823): beta-catenin-like protein 1 [K12864]
- WBP11 (121335982): WW domain-binding protein 11 [K12866]
- XAB2 (121339180): pre-mRNA-splicing factor SYF1 [K12867]
- SYF2 (121342783): pre-mRNA-splicing factor SYF2 [K12868]
- CRNKL1 (121342680): crooked neck-like protein 1 [K12869]
- 121333516: pre-mRNA-splicing factor ISY1 [K12870]
- ISY1 (121348228): pre-mRNA-splicing factor ISY1 [K12870]
- CCDC12 (121338176): coiled-coil domain-containing protein 12 [K12871]
- RBM22 (121332476): pre-mRNA-splicing factor RBM22/SLT11 [K12872]
- BUD31 (121334478): bud site selection protein 31 [K12873]
- AQR (121333201): intron-binding protein aquarius [K12874]
- RBM8A (121335688): RNA-binding protein 8A [K12876]
- MAGOH (121344941): protein mago nashi [K12877]
- THOC1 (121333206): THO complex subunit 1 [K12878]
- THOC2 (121331681): THO complex subunit 2 [K12879]
- THOC3 (121332231): THO complex subunit 3 [K12880]
- ALYREF (121338517): THO complex subunit 4 [K12881]
- NCBP1 (121332688): nuclear cap-binding protein subunit 1 [K12882]
- 121331937: nuclear cap-binding protein subunit 2 [K12883]
- NCBP2 (121341165): nuclear cap-binding protein subunit 2 [K12883]
- RBMX (121331706): heterogeneous nuclear ribonucleoprotein G [K12885]
- HNRNPK (121332030): heterogeneous nuclear ribonucleoprotein K [K12886]
- HNRNPM (121346725): heterogeneous nuclear ribonucleoprotein M [K12887]
- HNRNPU (121335835): heterogeneous nuclear ribonucleoprotein U [K12888]
- SRSF1 (121347033): serine/arginine-rich splicing factor 1 [K12890]
- SRSF2 (121338522): serine/arginine-rich splicing factor 2/8 [K12891]
- SRSF3 (121345674): serine/arginine-rich splicing factor 3 [K12892]
- SRSF6 (121332602): serine/arginine-rich splicing factor 4/5/6 [K12893]
- SRSF4 (121333594): serine/arginine-rich splicing factor 4/5/6 [K12893]
- 121335855: serine/arginine-rich splicing factor 4/5/6 [K12893]
- SRSF5 (121339095): serine/arginine-rich splicing factor 4/5/6 [K12893]
- 121335772: serine/arginine-rich splicing factor 7 [K12896]
- SRSF7 (121335776): serine/arginine-rich splicing factor 7 [K12896]
- TRA2A (121339552): transformer-2 protein homolog alpha isoform X1 [K12897]
- TRA2B (121342086): transformer-2 protein homolog beta isoform X1 [K12897]
- SRSF10 (121342782): serine/arginine-rich splicing factor 10 isoform X1 [K12900]
- EIF4A3 (121335833): eukaryotic initiation factor 4A-III [K13025; EC 5.6.2.7]
- 121341059: splicing factor 1 [K13095]
- 121343092: RNA-binding protein FUS [K13098]
- GPKOW (121337224): G patch domain and KOW motifs-containing protein [K13101]
- BUD13 (121340916): pre-mRNA-splicing factor CWC26 [K13106]
- RBMX2 (121346464): RNA-binding motif protein, X-linked 2 [K13107]
- SNIP1 (121342915): smad nuclear-interacting protein 1 [K13108]
- 121346719: smad nuclear-interacting protein 1 [K13108]
- THOC5 (121344495): THO complex subunit 5 [K13174]
- THOC7 (121347420): THO complex subunit 7 [K13176]
- 121341364: U1 spliceosomal RNA [K14276]
- 121342583: U2 spliceosomal RNA [K14277]
- 121344533: U4 spliceosomal RNA [K14278]
- 121340598: U5 spliceosomal RNA [K14279]
- 121345251: U5 spliceosomal RNA [K14279]
- 121342742: U6 spliceosomal RNA [K14280]
- CASC3 (121347627): protein CASC3 [K14323]
- CWC25 (121334828): pre-mRNA-splicing factor CWC25 [K28450]
- 121348287: splicing factor YJU2 [K28527]
